Phenylalanine, tyrosine and tryptophan biosynthesis in Methanothrix soehngenii GP6
Subsystem of KBase model GCF_000204415.1, a genome-scale metabolic model of Methanothrix soehngenii GP6. It holds 18 reactions and 16 genes.
The model file names no subsystems; reactions are grouped by the subsystem or pathway that their identifiers have in BiGG, VMH, KEGG or MetaCyc, so a group may be only a fragment of its pathway.

1. ATP:shikimate 3-phosphotransferase, EC 2.7.1.71
   ATP + Shikimate ⇌ ADP + H+ + 3-phosphoshikimate  (cytosol)
   Genes: MCON_RS01525 or MCON_RS11250
   KEGG R02412

2. Phosphoenolpyruvate:3-phosphoshikimate 5-O-(1-carboxyvinyl)-transferase, EC 2.5.1.19
   Phosphoenolpyruvate + 3-phosphoshikimate ⇌ Phosphate + 5-O--1-Carboxyvinyl-3-phosphoshikimate  (cytosol)
   Genes: aroA [MCON_RS00965]
   KEGG R03460

3. 5-O-(1-Carboxyvinyl)-3-phosphoshikimate phosphate-lyase (chorismate-forming), EC 4.2.3.5
   5-O--1-Carboxyvinyl-3-phosphoshikimate → Phosphate + Chorismate  (cytosol)
   Genes: aroC [MCON_RS06450]
   KEGG R01714

4. Chorismate pyruvate-lyase (amino-accepting), EC 4.1.3.27
   L-Glutamine + Chorismate → Pyruvate + L-Glutamate + H+ + Anthranilate  (cytosol)
   Genes: trpE [MCON_RS05570] and MCON_RS05575
   KEGG R00986

5. N-(5-Phospho-D-ribosyl)anthranilate:pyrophosphate phosphoribosyl-transferase, EC 2.4.2.18
   Anthranilate + PRPP → PPi + H+ + N-5-phosphoribosyl-anthranilate  (cytosol)
   Genes: trpD [MCON_RS05560]
   KEGG R01073

6. N-(5-Phospho-beta-D-ribosyl)anthranilate ketol-isomerase, EC 5.3.1.24
   N-5-phosphoribosyl-anthranilate ⇌ 1-(2-carboxyphenylamino)-1-deoxyribulose 5-phosphate  (cytosol)
   Genes: MCON_RS05565
   KEGG R03509

7. 1-(2-Carboxyphenylamino)-1-deoxy-D-ribulose-5-phosphate carboxy-lyase(cyclizing), EC 4.1.1.48
   H+ + 1-(2-carboxyphenylamino)-1-deoxyribulose 5-phosphate → H2O + CO2 + Indoleglycerol phosphate  (cytosol)
   Genes: MCON_RS05580
   KEGG R03508

8. (1S,2R)-1-C-(indol-3-yl)glycerol 3-phosphate D-glyceraldehyde-3-phosphate-lyase, EC 4.1.2.8, 4.2.1.20
   Indoleglycerol phosphate ⇌ Glyceraldehyde3-phosphate + indol  (cytosol)
   Genes: trpA [MCON_RS07760] and trpB [MCON_RS07765]
   KEGG R02340

9. L-serine hydro-lyase (adding indole; L-tryptophan-forming), EC 4.2.1.122, 4.2.1.20
   L-Serine + indol → H2O + L-Tryptophan  (cytosol)
   Genes: trpA [MCON_RS07760] and trpB [MCON_RS07765]
   KEGG R00674

10. chorismate pyruvate-lyase (amino-accepting; anthranilate-forming), EC 4.1.3.27
   NH3 + Chorismate → H2O + Pyruvate + H+ + Anthranilate  (cytosol)
   Genes: trpE [MCON_RS05570] and MCON_RS05575
   KEGG R00985

11. Chorismate pyruvatemutase, EC 5.4.99.5
   Chorismate → Prephenate  (cytosol)
   KEGG R01715

12. Prephenate:NAD+ oxidoreductase(decarboxylating), EC 1.3.1.12
   NAD + Prephenate → NADH + CO2 + p-hydroxyphenylpyruvate  (cytosol)
   Genes: MCON_RS13950
   KEGG R01728

13. Prephenate:NADP+ oxidoreductase(decarboxylating), EC 1.3.1.13
   NADP + Prephenate → NADPH + CO2 + p-hydroxyphenylpyruvate  (cytosol)
   Genes: MCON_RS13950
   KEGG R01730

14. prephenate hydro-lyase (decarboxylating; phenylpyruvate-forming), EC 4.2.1.51, 4.2.1.91
   H+ + Prephenate → H2O + CO2 + Phenylpyruvate  (cytosol)
   Genes: pheA [MCON_RS11220]
   KEGG R01373

15. Shikimate:NADP+ 3-oxidoreductase, EC 1.1.1.25, 1.1.1.282
   NADP + Shikimate ⇌ NADPH + H+ + 3-Dehydroshikimate  (cytosol)
   Genes: aroE [MCON_RS13955]
   KEGG R02413

16. Phosphoenolpyruvate:D-erythrose-4-phosphate C-(1-carboxyvinyl)transferase (phosphate hydrolysing, 2-carboxy-2-oxoethyl-forming), EC 2.5.1.54, 4.1.2.15
   H2O + Phosphoenolpyruvate + D-Erythrose4-phosphate → Phosphate + DAHP  (cytosol)
   KEGG R01826

17. 2-Dehydro-3-deoxy-D-arabino-heptonate 7-phosphate phosphate-lyase (cyclyzing), EC 4.2.3.4
   DAHP → Phosphate + 5-Dehydroquinate  (cytosol)
   Genes: MCON_RS05335
   KEGG R03083

18. 3-Dehydroquinate hydro-lyase, EC 4.2.1.10
   5-Dehydroquinate → H2O + 3-Dehydroshikimate  (cytosol)
   Genes: MCON_RS05340
   KEGG R03084

Genes: trpA, trpB, MCON_RS01525, MCON_RS11250, MCON_RS13950, MCON_RS05335, trpE, MCON_RS05575, aroE, pheA, aroC, MCON_RS05565, trpD, aroA, MCON_RS05340, MCON_RS05580